Polypeptide chain elongation in Photorhabdus australis subsp. thailandensis

Class: Protein biosynthesis. Proteins placed by automatic annotation (unreviewed entries).

Other members. Genes: efp (Ppb6_02538, A0A1C0U3G2)
